Organism: Selaginella moellendorffii
Source: MapMan bin assignment (PLAZA 5.0)

Genes assigned to this bin (3):
- SMO115G0146
- SMO115G0153
- SMO367G0491

MapMan bin: Lipid metabolism > lipid degradation > fatty acid degradation > glyoxylate cycle > citrate synthase
Identifier: 5.7.3.6.1
Parent bin: Lipid metabolism > lipid degradation > fatty acid degradation > glyoxylate cycle
